One subsystem of Aeromonas_bestiarum_S24_bc24_testmultiplegenomes (TheMEMOLab/SalmonMicrobialGenomeAtlas_SMGA), a genome-scale metabolic model of Aeromonas bestiarum: 14 reactions and 9 genes.
The model file names no subsystems; reactions are grouped by the subsystem or pathway that their identifiers have in BiGG, VMH, KEGG or MetaCyc, so a group may be only a fragment of its pathway.

- Acetyl-CoA + Butanoyl-CoA <=> Coenzyme A + 3-Oxohexanoyl-CoA in the cytosol. butanoyl CoA acetyl CoA C butanoyltransferase (EC 2.3.1.16, 2.3.1.9), encoded by (Aeromonas_bestiarum_S24_bc24__testmultiplegenomes.RAST.CDS.729 or Aeromonas_bestiarum_S24_bc24__testmultiplegenomes.RAST.CDS.2993 or Aeromonas_bestiarum_S24_bc24__testmultiplegenomes.RAST.CDS.2981) or Aeromonas_bestiarum_S24_bc24__testmultiplegenomes.RAST.CDS.2993.
- Nicotinamide adenine dinucleotide + (S)-3-Hydroxyhexanoyl-CoA <=> H+ + Nicotinamide adenine dinucleotide - reduced + 3-Oxohexanoyl-CoA in the cytosol. S hydroxyhexanoyl CoA NAD plus oxidoreductase (EC 1.1.1.211, 1.1.1.35), encoded by Aeromonas_bestiarum_S24_bc24__testmultiplegenomes.RAST.CDS.730 or Aeromonas_bestiarum_S24_bc24__testmultiplegenomes.RAST.CDS.2980.
- H2O + Palmitoyl-CoA (n-C16:0CoA) => H+ + Coenzyme A + Hexadecanoate (n-C16:0) in the cytosol. Palmitoyl CoA hydrolase (EC 3.1.2.2, 3.1.2.22), encoded by Aeromonas_bestiarum_S24_bc24__testmultiplegenomes.RAST.CDS.2082.
- Acetyl-CoA + Octanoyl-CoA (n-C8:0CoA) <=> Coenzyme A + 3-Oxodecanoyl-CoA in the cytosol. Octanoyl CoA acetyl CoA C acyltransferase (EC 2.3.1.16), encoded by (Aeromonas_bestiarum_S24_bc24__testmultiplegenomes.RAST.CDS.2993 or Aeromonas_bestiarum_S24_bc24__testmultiplegenomes.RAST.CDS.2981 or Aeromonas_bestiarum_S24_bc24__testmultiplegenomes.RAST.CDS.729) or (Aeromonas_bestiarum_S24_bc24__testmultiplegenomes.RAST.CDS.2993 or Aeromonas_bestiarum_S24_bc24__testmultiplegenomes.RAST.CDS.2981 or Aeromonas_bestiarum_S24_bc24__testmultiplegenomes.RAST.CDS.729).
- Acetyl-CoA + Tetradecanoyl-CoA (n-C14:0CoA) <=> Coenzyme A + 3-Oxohexadecanoyl-CoA in the cytosol. myristoyl CoA acetylCoA C myristoyltransferase (EC 2.3.1.155, 2.3.1.16), encoded by Aeromonas_bestiarum_S24_bc24__testmultiplegenomes.RAST.CDS.729 or Aeromonas_bestiarum_S24_bc24__testmultiplegenomes.RAST.CDS.2993 or Aeromonas_bestiarum_S24_bc24__testmultiplegenomes.RAST.CDS.2981.
- (S)-3-Hydroxydodecanoyl-CoA <=> H2O + Trans-Dodec-2-enoyl-CoA in the cytosol. S 3 Hydroxydodecanoyl CoA hydro lyase (EC 4.2.1.17, 4.2.1.74), encoded by (Aeromonas_bestiarum_S24_bc24__testmultiplegenomes.RAST.CDS.1326 or Aeromonas_bestiarum_S24_bc24__testmultiplegenomes.RAST.CDS.2980 or Aeromonas_bestiarum_S24_bc24__testmultiplegenomes.RAST.CDS.730 or Aeromonas_bestiarum_S24_bc24__testmultiplegenomes.RAST.CDS.3079) or Aeromonas_bestiarum_S24_bc24__testmultiplegenomes.RAST.CDS.3063.
- (S)-3-Hydroxyhexadecanoyl-CoA <=> H2O + Trans-Hexadec-2-enoyl-CoA in the cytosol. S 3 Hydroxyhexadecanoyl CoA hydro lyase (EC 4.2.1.17, 4.2.1.74), encoded by (Aeromonas_bestiarum_S24_bc24__testmultiplegenomes.RAST.CDS.2980 or Aeromonas_bestiarum_S24_bc24__testmultiplegenomes.RAST.CDS.730 or Aeromonas_bestiarum_S24_bc24__testmultiplegenomes.RAST.CDS.1326 or Aeromonas_bestiarum_S24_bc24__testmultiplegenomes.RAST.CDS.3079) or Aeromonas_bestiarum_S24_bc24__testmultiplegenomes.RAST.CDS.3063.
- (S)-3-Hydroxytetradecanoyl-CoA <=> H2O + Trans-Tetradec-2-enoyl-CoA in the cytosol. S 3 Hydroxytetradecanoyl CoA hydro lyase (EC 4.2.1.17, 4.2.1.74), encoded by (Aeromonas_bestiarum_S24_bc24__testmultiplegenomes.RAST.CDS.3079 or Aeromonas_bestiarum_S24_bc24__testmultiplegenomes.RAST.CDS.1326 or Aeromonas_bestiarum_S24_bc24__testmultiplegenomes.RAST.CDS.730 or Aeromonas_bestiarum_S24_bc24__testmultiplegenomes.RAST.CDS.2980) or Aeromonas_bestiarum_S24_bc24__testmultiplegenomes.RAST.CDS.3063.
- Acetyl-CoA + Decanoyl-CoA (n-C10:0CoA) <=> Coenzyme A + 3-Oxododecanoyl-CoA in the cytosol. Decanoyl CoA acetyl CoA C acyltransferase (EC 2.3.1.16), encoded by (Aeromonas_bestiarum_S24_bc24__testmultiplegenomes.RAST.CDS.729 or Aeromonas_bestiarum_S24_bc24__testmultiplegenomes.RAST.CDS.2981 or Aeromonas_bestiarum_S24_bc24__testmultiplegenomes.RAST.CDS.2993) or (Aeromonas_bestiarum_S24_bc24__testmultiplegenomes.RAST.CDS.729 or Aeromonas_bestiarum_S24_bc24__testmultiplegenomes.RAST.CDS.2981 or Aeromonas_bestiarum_S24_bc24__testmultiplegenomes.RAST.CDS.2993).
- (S)-3-Hydroxydecanoyl-CoA <=> H2O + Trans-Dec-2-enoyl-CoA in the cytosol. S Hydroxydecanoyl CoA hydro lyase (EC 4.2.1.17, 4.2.1.74), encoded by (Aeromonas_bestiarum_S24_bc24__testmultiplegenomes.RAST.CDS.3079 or Aeromonas_bestiarum_S24_bc24__testmultiplegenomes.RAST.CDS.730 or Aeromonas_bestiarum_S24_bc24__testmultiplegenomes.RAST.CDS.2980 or Aeromonas_bestiarum_S24_bc24__testmultiplegenomes.RAST.CDS.1326) or Aeromonas_bestiarum_S24_bc24__testmultiplegenomes.RAST.CDS.3063.
- (S)-3-Hydroxyoctanoyl-CoA <=> H2O + Trans-Oct-2-enoyl-CoA in the cytosol. S Hydroxyoctanoyl CoA hydro lyase (EC 4.2.1.17, 4.2.1.74), encoded by (Aeromonas_bestiarum_S24_bc24__testmultiplegenomes.RAST.CDS.730 or Aeromonas_bestiarum_S24_bc24__testmultiplegenomes.RAST.CDS.2980 or Aeromonas_bestiarum_S24_bc24__testmultiplegenomes.RAST.CDS.1326 or Aeromonas_bestiarum_S24_bc24__testmultiplegenomes.RAST.CDS.3079) or Aeromonas_bestiarum_S24_bc24__testmultiplegenomes.RAST.CDS.3063.
- Acetyl-CoA + Hexanoyl-CoA (n-C6:0CoA) <=> Coenzyme A + 3-Oxooctanoyl-CoA in the cytosol. Hexanoyl CoA acetyl CoA C acyltransferase (EC 2.3.1.16), encoded by Aeromonas_bestiarum_S24_bc24__testmultiplegenomes.RAST.CDS.729 or Aeromonas_bestiarum_S24_bc24__testmultiplegenomes.RAST.CDS.2981 or Aeromonas_bestiarum_S24_bc24__testmultiplegenomes.RAST.CDS.2993.
- (S)-3-Hydroxyhexanoyl-CoA <=> H2O + Trans-Hex-2-enoyl-CoA in the cytosol. S Hydroxyhexanoyl CoA hydro lyase (EC 4.2.1.-, 4.2.1.17, 4.2.1.74), encoded by Aeromonas_bestiarum_S24_bc24__testmultiplegenomes.RAST.CDS.3063 or (Aeromonas_bestiarum_S24_bc24__testmultiplegenomes.RAST.CDS.2980 or Aeromonas_bestiarum_S24_bc24__testmultiplegenomes.RAST.CDS.730 or Aeromonas_bestiarum_S24_bc24__testmultiplegenomes.RAST.CDS.1326 or Aeromonas_bestiarum_S24_bc24__testmultiplegenomes.RAST.CDS.3079).
- Acetyl-CoA + Dodecanoyl-CoA (n-C12:0CoA) <=> Coenzyme A + 3-Oxotetradecanoyl-CoA in the cytosol. Lauroyl CoA acetyl CoA C acyltransferase (EC 2.3.1.16), encoded by (Aeromonas_bestiarum_S24_bc24__testmultiplegenomes.RAST.CDS.2981 or Aeromonas_bestiarum_S24_bc24__testmultiplegenomes.RAST.CDS.2993 or Aeromonas_bestiarum_S24_bc24__testmultiplegenomes.RAST.CDS.729) or (Aeromonas_bestiarum_S24_bc24__testmultiplegenomes.RAST.CDS.2981 or Aeromonas_bestiarum_S24_bc24__testmultiplegenomes.RAST.CDS.2993 or Aeromonas_bestiarum_S24_bc24__testmultiplegenomes.RAST.CDS.729).

Subsystem: Fatty acid elongation